3',5'-cyclic AMP degradation in Balearica regulorum gibbericeps

Class: Purine metabolism. Proteins placed by automatic annotation (unreviewed entries).

Sub-pathway: AMP from 3',5'-cyclic AMP
Step 1 of 1: 3',5'-cyclic-AMP phosphodiesterase (EC 3.1.4.53). Genes: N312_12900 (A0A087V930), N312_04271 (A0A087VF35)
  3',5'-cyclic AMP + H2O = AMP + H(+) [RHEA:25277]

Not placed at a step:
Other members. Genes: N312_08177 (A0A087V4E5)
